# Sarcoplasmic/endoplasmic reticulum calcium ATPase 2  (Sarcoplasmic/endoplasmic reticulum calcium ATPase 2, Atp2a2, UniProt Q9WUT5)

Organism: Mus musculus
EC: 3.6.3.8

## Function
This magnesium-dependent enzyme catalyzes the hydrolysis of ATP coupled with the translocation of calcium from the cytosol to the sarcoplasmic reticulum lumen. Isoform SERCA2A is involved in the regulation of the contraction/relaxation cycle. Acts as a regulator of TNFSF11-mediated Ca(2+) signaling pathways via its interaction with TMEM64 which is critical for the TNFSF11-induced CREB1 activation and mitochondrial ROS generation necessary for proper osteoclast generation. Association between TMEM64 and SERCA2 in the ER leads to cytosolic Ca (2+) spiking for activation of NFATC1 and production of mitochondrial ROS, thereby triggering Ca (2+) signaling cascades that promote osteoclast differentiation and activation (PubMed:23395171).

## Transport
Adenosine triphosphate [Cardiomyocyte, Cytosol] + Water [Cardiomyocyte, Cytosol] + Calcium [Cardiomyocyte, Cytosol] => Adenosine diphosphate [Cardiomyocyte, Cytosol] + Phosphate [Cardiomyocyte, Cytosol] + Calcium [Cardiomyocyte, sarcoplasmic reticulum]; enzyme in Cardiomyocyte, sarcoplasmic reticulum